C5-Branched dibasic acid metabolism - Pigmentiphaga sp. H8
KEGG pathway pig00660
Organism: Pigmentiphaga sp. H8 (Prokaryotes > Bacteria > Betaproteobacteria > Pigmentiphaga)
Derived from the reference map by orthology, which does not show that the pathway is active here.
Class: Metabolism > Carbohydrate metabolism

[Isoleucine biosynthesis, pyruvate => 2-oxobutanoate (module M00535, partly present)]
Step 1: Pyruvate => (R)-2-Methylmalate. Reaction R07399. No gene is listed for this step.
Step 2: (R)-2-Methylmalate <=> 2-Methylmaleate. (R)-2-Methylmalate <=> 2-Methylmaleate + H2O (R03896, EC 4.2.1.35). Catalysed by 3-isopropylmalate/(R)-2-methylmalate dehydratase large subunit: EGT29_00585, leuC (EGT29_01595), EGT29_01955, EGT29_05545, leuC (EGT29_16045), EGT29_16625, leuC (EGT29_21420), EGT29_25765, leuC (EGT29_27890), EGT29_27940; 3-isopropylmalate/(R)-2-methylmalate dehydratase small subunit: EGT29_00590, leuD (EGT29_01590), EGT29_01960, EGT29_05540, leuD (EGT29_16040), EGT29_16630, leuD (EGT29_21415), EGT29_25770, leuD (EGT29_27885).
Step 3: 2-Methylmaleate <=> D-erythro-3-Methylmalate. 2-Methylmaleate + H2O <=> D-erythro-3-Methylmalate (R03898, EC 4.2.1.35). Catalysed by 3-isopropylmalate/(R)-2-methylmalate dehydratase large subunit: EGT29_00585, leuC, EGT29_01955, EGT29_05545, EGT29_16625, EGT29_25765, EGT29_27940; 3-isopropylmalate/(R)-2-methylmalate dehydratase small subunit: EGT29_00590, leuD, EGT29_01960, EGT29_05540, EGT29_16630, EGT29_25770.
Step 4: D-erythro-3-Methylmalate <=> 2-Oxobutanoate. 2-Oxobutanoate + CO2 + NADH + H+ <=> D-erythro-3-Methylmalate + NAD+ (R00994, EC 1.1.1.85). Catalysed by 3-isopropylmalate dehydrogenase: EGT29_11575, leuB (EGT29_16035), EGT29_26755.

[Further reactions]
Pyruvate => Parapyruvate. Parapyruvate <=> 2 Pyruvate (R00008, EC 4.1.3.17). Catalysed by 4-hydroxy-4-methyl-2-oxoglutarate aldolase: EGT29_01480, ligK (EGT29_05095), EGT29_05550, ligK (EGT29_16250), EGT29_16620, EGT29_22340, EGT29_23105, EGT29_23560, EGT29_26495.
Pyruvate => (S)-2-Acetolactate. (S)-2-Acetolactate + CO2 <=> 2 Pyruvate (R00226, EC 2.2.1.6). Catalysed by acetolactate synthase I/II/III large subunit: EGT29_01830, EGT29_02060, EGT29_02155, EGT29_02370, EGT29_03280, EGT29_05175, EGT29_06195, EGT29_10180, EGT29_13735, EGT29_15735, EGT29_16765, EGT29_16775, EGT29_17220, EGT29_19435, EGT29_23165, EGT29_23765, EGT29_23835, EGT29_24115, EGT29_25040, EGT29_26350; acetolactate synthase I/III small subunit: ilvN (EGT29_17215).
Itaconate <=> Itaconyl-CoA. ATP + Itaconate + CoA <=> ADP + Orthophosphate + Itaconyl-CoA (R02404, EC 6.2.1.5). Catalysed by succinyl-CoA synthetase alpha subunit: sucD (EGT29_20205); succinyl-CoA synthetase beta subunit: EGT29_20210.
Itaconyl-CoA <=> Itaconate. Succinyl-CoA + Itaconate <=> Succinate + Itaconyl-CoA (R02407, EC 2.8.3.-). Catalysed by itaconate CoA-transferase: EGT29_18060.
(3S)-Citramalyl-CoA <=> Pyruvate. (3S)-Citramalyl-CoA <=> Acetyl-CoA + Pyruvate (R00237, EC 4.1.3.25). Catalysed by (S)-citramalyl-CoA lyase: EGT29_18045, EGT29_20250.
(3S)-Citramalyl-CoA <=> Itaconyl-CoA. (3S)-Citramalyl-CoA <=> Itaconyl-CoA + H2O (R02491, EC 4.2.1.56). Catalysed by itaconyl-CoA hydratase / mesaconyl-C4 CoA hydratase: EGT29_18075.
(S)-2-Methylmalate <=> (3S)-Citramalyl-CoA. Succinyl-CoA + (S)-2-Methylmalate <=> Succinate + (3S)-Citramalyl-CoA (R03154, EC 2.8.3.22). Catalysed by itaconate CoA-transferase: EGT29_18060.
